Vang10g05020 targets
Vigna angularis, PlantRegMap

Method: promoter motif matches that lie in conserved elements or pass the FunTFBS conservation filter

Targets with a functional binding site (FunTFBS) (10):
Vang03g11160, Vang06g16470, Vang0063ss00450, Vang0004ss00360, Vang06g15520, Vang06g12420, Vang1263s00010, Vang06g12460, Vang01g04560, Vang11g06480

Targets with a motif in a conserved element (107):
Vang0164s00420 Vang0057ss01520 Vang06g16650 Vang04g17460 Vang02g09660 Vang0084s00070 Vang03g08810 Vang04g06940 Vang02g04110 Vang0002ss00300 Vang06g09690 Vang0109s00240 Vang06g21190 Vang0039ss01490 Vang0010ss01920 Vang0206s00310 Vang06g17590 Vang0065ss00220 Vang0713s00010 Vang07g03790 Vang0033ss01640 Vang11g08580 Vang0082s00430 Vang09g08380 Vang01g04960
Vang04g15060 Vang03g12930 Vang06g04490 Vang07g06040 Vang0070s00410 Vang01g02160 Vang0190s00110 Vang0010ss00700 Vang0159s00070 Vang03g17440 Vang0082s00050 Vang0005s01540 Vang10g02790 Vang01g16310 Vang11g15410 Vang06g03090 Vang0236s00150 Vang03g14580 Vang0005s00650 Vang02g13600 Vang11g18590 Vang0627s00070 Vang03g06920 Vang0256s00150 Vang02g02210
Vang04g00120 Vang0173s00010 Vang01g06790 Vang09g04540 Vang11g18860 Vang0070s00580 Vang02g10980 Vang0279s00120 Vang0032ss02220 Vang05g02960 Vang11g13860 Vang05g09140 Vang0022ss04590 Vang11g06200 Vang0205s00200 Vang0033ss00680 Vang03g04120 Vang0021ss01360 Vang0109s00300 Vang10g01160 Vang05g04130 Vang06g12080 Vang0057ss02310 Vang10g04000 Vang07g07580
Vang05g10120 Vang02g15620 Vang11g04500 Vang03g10410 Vang10g00890 Vang0149s00170 Vang11g14670 Vang0041s00510 Vang0121s00730 Vang0263s00050 Vang0057ss01370 Vang08g02520 Vang0279s00160 Vang05g10190 Vang03g11330 Vang0145s00640 Vang04g01500 Vang01g07670 Vang06g19610 Vang07g02990 Vang09g06640 Vang0134s00070 Vang06g14550 Vang0084s00040 Vang11g14140
Vang03g03020 Vang11g08210 Vang03g02190 Vang0387s00220 Vang05g05570 Vang0607s00060 Vang06g21600
